# Zfp11
Organism: Mus musculus (translated from human by orthology)
Evidence: text mining, prediction, high-throughput screens or automatic expansion of pathway diagrams; not curated as such by hand
Identifier: P10751
Protein name: Zinc finger protein 11

Text-mined or predicted regulation:
1. Transcription factors without a cited paper, each regulates transcription of Zfp11: Cebpa, Ctcf, E2f1, E2f4, Egr1, Esr1, Ets1, Fos, Foxa1, Gata3, Sox2, Tfap2c, Vdr [PAZAR, DoRothEA confidence D]; Nfya, Nfyb [ENCODE-proximal]; Sp2, Zfp110, Zfp369 [ReMap, DoRothEA confidence D]